A KEGG organism pathway
Organism: Pungitius pungitius (ninespine stickleback) (Eukaryotes > Animals > Fishes > other Teleostei) (part 1 of 2)
Projected from a reference pathway through KEGG orthologs, so not all of it need apply to this organism.

Genes
- hsc70 (119197470): heat shock cognate 71 kDa protein [K03283]
- hspa8b (119210359): heat shock protein family A (Hsp70) member 8b [K03283]
- hspa8 (119215396): heat shock cognate 71 kDa protein [K03283]
- 119220507: heat shock 70 kDa protein 1-like [K03283]
- 119220647: heat shock 70 kDa protein 1 [K03283]
- hspa1b (119223340): heat shock 70 kDa protein-like [K03283]
- snw1 (119195164): SNW domain-containing protein 1 [K06063]
- ppie (119227960): peptidyl-prolyl cis-trans isomerase E isoform X1 [K09564; EC 5.2.1.8]
- ppih (119223374): peptidyl-prolyl cis-trans isomerase H [K09567; EC 5.2.1.8]
- prpf19 (119211390): pre-mRNA-processing factor 19 [K10599; EC 2.3.2.27]
- snrpb (119230079): small nuclear ribonucleoprotein-associated proteins B and B' [K11086]
- snrpd1 (119219424): small nuclear ribonucleoprotein Sm D1 [K11087]
- snrpd3l (119226442): small nuclear ribonucleoprotein D3 polypeptide, like [K11088]
- snrpa (119217190): U1 small nuclear ribonucleoprotein A [K11091]
- snrpa1 (119197646): U2 small nuclear ribonucleoprotein A' [K11092]
- snrnp70 (119219961): U1 small nuclear ribonucleoprotein 70 kDa [K11093]
- snrpb2 (119218034): U2 small nuclear ribonucleoprotein B'' [K11094]
- snrpc (119229432): U1 small nuclear ribonucleoprotein C [K11095]
- snrpd2 (119222361): small nuclear ribonucleoprotein Sm D2 [K11096]
- snrpe (119194238): small nuclear ribonucleoprotein E [K11097]
- snrpf (119210791): small nuclear ribonucleoprotein F [K11098]
- snrpg (119222501): small nuclear ribonucleoprotein G [K11099]
- sart1 (119217360): U4\/U6.U5 tri-snRNP-associated protein 1 [K11984]
- lsm2 (119216732): smx5 isoform X2 [K12621]
- lsm3 (119230083): snRNA-associated Sm-like protein LSm3 [K12622]
- lsm4 (119216538): U6 snRNA-associated Sm-like protein LSm4 [K12623]
- lsm5 (119198588): U6 snRNA-associated Sm-like protein LSm5 [K12624]
- lsm6 (119218658): U6 snRNA-associated Sm-like protein LSm6 [K12625]
- lsm7 (119216839): U6 snRNA-associated Sm-like protein LSm7 [K12626]
- lsm8 (119210757): LSM8 homolog, U6 small nuclear RNA associated [K12627]
- prpf4 (119226815): U4\/U6 small nuclear ribonucleoprotein Prp4 [K12662]
- ppil1 (119229841): peptidyl-prolyl cis-trans isomerase-like 1 [K12733; EC 5.2.1.8]
- hnrnpa1b (119222204): heterogeneous nuclear ribonucleoprotein A1b [K12741]
- hnrnpa3 (119228520): heterogeneous nuclear ribonucleoprotein A3 [K12741]
- ddx46 (119215298): probable ATP-dependent RNA helicase DDX46 isoform X2 [K12811; EC 5.6.2.7]
- dhx16 (119197592): pre-mRNA-splicing factor ATP-dependent RNA helicase DHX16 [K12813; EC 5.6.2.6]
- dhx38 (119229416): pre-mRNA-splicing factor ATP-dependent RNA helicase PRP16 isoform X1 [K12815; EC 5.6.2.6]
- cdc40 (119195394): pre-mRNA-processing factor 17 [K12816]
- prpf18 (119195978): pre-mRNA-splicing factor 18 isoform X1 [K12817]
- 119212896: ATP-dependent RNA helicase DHX8 isoform X1 [K12818; EC 5.6.2.6]
- 119212897: ATP-dependent RNA helicase DHX8-like [K12818; EC 5.6.2.6]
- slu7 (119211499): pre-mRNA-splicing factor SLU7 [K12819]
- 119217496: ATP-dependent RNA helicase DHX15 [K12820; EC 5.6.2.6]
- dhx15 (119222806): pre-mRNA-splicing factor ATP-dependent RNA helicase DHX15 isoform X1 [K12820; EC 5.6.2.6]
- prpf40a (119228415): pre-mRNA-processing factor 40 homolog A isoform X1 [K12821]
- rbm25b (119194735): RNA-binding protein 25b [K12822]
- 119227511: RNA-binding protein 25-like [K12822]
- 119218238: probable ATP-dependent RNA helicase DDX5 [K12823; EC 5.6.2.7]
- ddx5 (119219895): probable ATP-dependent RNA helicase DDX5 isoform X1 [K12823; EC 5.6.2.7]
- tcerg1b (119215531): transcription elongation regulator 1 isoform X1 [K12824]
- sf3a1 (119225652): splicing factor 3A subunit 1 [K12825]
- sf3a2 (119209484): splicing factor 3A subunit 2 [K12826]
- sf3a3 (119219660): splicing factor 3A subunit 3 [K12827]
- sf3b1 (119228444): splicing factor 3B subunit 1 isoform X1 [K12828]
- sf3b2 (119223497): splicing factor 3B subunit 2 [K12829]
- sf3b3 (119195841): splicing factor 3B subunit 3 [K12830]
- sf3b4 (119219705): splicing factor 3B subunit 4 [K12831]
- sf3b5 (119214640): splicing factor 3B subunit 5 [K12832]
- sf3b6 (119195311): splicing factor 3B subunit 6 [K12833]
- phf5a (119213157): PHD finger-like domain-containing protein 5A [K12834]
- ddx42 (119220716): ATP-dependent RNA helicase DDX42 [K12835; EC 5.6.2.7]
- 119216785: splicing factor U2AF 35 kDa subunit-like [K12836]
- u2af1 (119229141): splicing factor U2AF 35 kDa subunit [K12836]
- u2af2a (119198244): U2 small nuclear RNA auxiliary factor 2a isoform X1 [K12837]
- 119220681: splicing factor U2AF 65 kDa subunit-like isoform X1 [K12837]
- 119198519: poly(U)-binding-splicing factor PUF60-like isoform X1 [K12838]
- puf60a (119209130): poly(U)-binding-splicing factor PUF60a [K12838]
- smndc1 (119214271): survival of motor neuron-related-splicing factor 30 [K12839]
- rbm17 (119210542): splicing factor 45 isoform X1 [K12840]
- cherp (119216877): calcium homeostasis endoplasmic reticulum protein isoform X1 [K12841]
- u2surp (119198811): U2 snRNP-associated SURP motif-containing protein isoform X1 [K12842]
- zgc:163098 (119214962): U2 snRNP-associated SURP motif-containing protein [K12842]
- prpf3 (119197038): U4\/U6 small nuclear ribonucleoprotein Prp3 [K12843]
- prpf31 (119197531): U4\/U6 small nuclear ribonucleoprotein Prp31 [K12844]
- snu13b (119213328): SNU13 homolog, small nuclear ribonucleoprotein b (U4\/U6.U5) [K12845]
- snrnp27 (119225630): U4\/U6.U5 small nuclear ribonucleoprotein 27 kDa protein [K12846]
- usp39 (119225252): U4\/U6.U5 tri-snRNP-associated protein 2 [K12847]
- zmat2 (119215339): zinc finger matrin-type protein 2 [K12848]
- prpf38a (119216959): pre-mRNA-splicing factor 38A [K12849]
- prpf38b (119209068): pre-mRNA-splicing factor 38B [K12850]
- eftud2 (119220417): 116 kDa U5 small nuclear ribonucleoprotein component [K12852]
- snrnp200 (119224539): U5 small nuclear ribonucleoprotein 200 kDa helicase [K12854; EC 5.6.2.6]
- prpf6 (119222799): pre-mRNA-processing factor 6 [K12855]
- prpf8 (119218110): pre-mRNA-processing-splicing factor 8 [K12856]
- snrnp40 (119219212): U5 small nuclear ribonucleoprotein 40 kDa protein [K12857]
- ddx23 (119223641): probable ATP-dependent RNA helicase DDX23 [K12858; EC 5.6.2.7]
- txnl4a (119219479): thioredoxin-like protein 4A [K12859]
- cdc5l (119214404): cell division cycle 5-like protein [K12860]
- bcas2 (119223457): pre-mRNA-splicing factor SPF27 [K12861]
- plrg1 (119218531): pleiotropic regulator 1 [K12862]
- cwc15 (119215269): protein CWC15 homolog [K12863]
- ctnnbl1 (119223185): beta-catenin-like protein 1 [K12864]
- pqbp1 (119222688): polyglutamine-binding protein 1 [K12865]
- wbp11 (119220353): WW domain-binding protein 11 [K12866]
- xab2 (119220842): pre-mRNA-splicing factor SYF1 [K12867]
- syf2 (119227166): pre-mRNA-splicing factor syf2 [K12868]
- crnkl1 (119195353): crooked neck-like protein 1 [K12869]
- isy1 (119229913): pre-mRNA-splicing factor ISY1 homolog [K12870]
- ccdc12 (119198147): coiled-coil domain-containing protein 12 [K12871]
- rbm22 (119211130): pre-mRNA-splicing factor RBM22 [K12872]
- bud31 (119221127): protein BUD31 homolog isoform X1 [K12873]
- aqr (119227362): RNA helicase aquarius isoform X1 [K12874]
- acin1a (119209153): apoptotic chromatin condensation inducer in the nucleus [K12875]
- acin1b (119221764): apoptotic chromatin condensation inducer 1b isoform X1 [K12875]
- rbm8a (119198151): RNA-binding protein 8A isoform X1 [K12876]
- magoh (119216300): protein mago nashi homolog [K12877]
- thoc1 (119203964): THO complex subunit 1 isoform X1 [K12878]
- thoc2 (119215123): THO complex subunit 2 isoform X1 [K12879]
- thoc3 (119211522): THO complex subunit 3 [K12880]
- 119218579: THO complex subunit 4-like [K12881]
- alyref (119220748): THO complex subunit 4 isoform X3 [K12881]
- ncbp1 (119210214): nuclear cap-binding protein subunit 1 [K12882]
- ncbp2 (119217053): nuclear cap-binding protein subunit 2 [K12883]
- hnrnpca (119206921): heterogeneous nuclear ribonucleoproteins C1\/C2 isoform X1 [K12884]
- hnrnpcb (119222991): heterogeneous nuclear ribonucleoproteins C1\/C2 isoform X1 [K12884]
- rbmx (119210094): RNA-binding motif protein, X chromosome isoform X1 [K12885]
- hnrnpk (119224494): heterogeneous nuclear ribonucleoprotein K isoform X1 [K12886]
- 119226290: heterogeneous nuclear ribonucleoprotein K [K12886]
- hnrnpm (119216374): heterogeneous nuclear ribonucleoprotein M isoform X2 [K12887]
- hnrnpub (119194574): heterogeneous nuclear ribonucleoprotein Ub [K12888]
- srsf1b (119215451): serine\/arginine-rich splicing factor 1B isoform X1 [K12890]
- srsf1a (119218160): serine\/arginine-rich splicing factor 1A [K12890]
- srsf2b (119220329): serine\/arginine-rich splicing factor 2b [K12891]
- srsf3a (119194155): serine\/arginine-rich splicing factor 3a isoform X1 [K12892]
- srsf3b (119230103): serine\/arginine-rich splicing factor 3b [K12892]
- srsf5b (119195090): serine and arginine rich splicing factor 5b [K12893]
- srsf4 (119218892): serine\/arginine-rich splicing factor 4 [K12893]
- 119222599: serine\/arginine-rich splicing factor 6-like isoform X1 [K12893]
- srsf5a (119227348): serine and arginine rich splicing factor 5a isoform X1 [K12893]
- srsf7a (119195100): serine and arginine rich splicing factor 7a isoform X1 [K12896]
- tra2a (119219337): transformer-2 protein homolog alpha isoform X1 [K12897]
- 119227468: transformer-2 protein homolog alpha-like isoform X3 [K12897]
- tra2b (119229036): transformer-2 protein homolog beta isoform X1 [K12897]
- srsf10a (119198050): serine\/arginine-rich splicing factor 10 [K12900]
- 119219448: serine\/arginine-rich splicing factor 10-like [K12900]
- eif4a3 (119218468): eukaryotic initiation factor 4A-III [K13025; EC 5.6.2.7]
- sf1 (119222342): splicing factor 1 [K13095]
- taf15 (119210347): TATA-binding protein-associated factor 2N isoform X1 [K13098]
- gpkow (119222687): G-patch domain and KOW motifs-containing protein [K13101]
- bud13 (119215606): BUD13 homolog [K13106]
- rbmx2 (119215328): LOW QUALITY PROTEIN: RNA-binding motif protein, X-linked 2 [K13107]
- snip1 (119197576): smad nuclear-interacting protein 1 [K13108]
- thoc5 (119225561): THO complex subunit 5 homolog isoform X1 [K13174]
- thoc6 (119220919): THO complex subunit 6 homolog [K13175]
- thoc7 (119230199): THO complex subunit 7 homolog [K13176]
- 119202610: U1 spliceosomal RNA [K14276]
- 119202620: U1 spliceosomal RNA [K14276]
- 119202633: U1 spliceosomal RNA [K14276]
- 119202638: U1 spliceosomal RNA [K14276]
- 119204729: U1 spliceosomal RNA [K14276]
- 119204730: U1 spliceosomal RNA [K14276]
- 119204731: U1 spliceosomal RNA [K14276]
- 119205208: U1 spliceosomal RNA [K14276]
- 119205214: U1 spliceosomal RNA [K14276]
- 119205223: U1 spliceosomal RNA [K14276]
- 119205226: U1 spliceosomal RNA [K14276]
- 119206187: U1 spliceosomal RNA [K14276]
- 119206540: U1 spliceosomal RNA [K14276]
- 119206937: U1 spliceosomal RNA [K14276]
- 119206948: U1 spliceosomal RNA [K14276]
- 119206949: U1 spliceosomal RNA [K14276]
- 119206950: U1 spliceosomal RNA [K14276]
- 119206951: U1 spliceosomal RNA [K14276]
- 119206966: U1 spliceosomal RNA [K14276]
- 119206973: U1 spliceosomal RNA [K14276]
- 119206974: U1 spliceosomal RNA [K14276]
- 119207343: U1 spliceosomal RNA [K14276]
- 119207349: U1 spliceosomal RNA [K14276]
- 119208002: U1 spliceosomal RNA [K14276]
- 119208009: U1 spliceosomal RNA [K14276]
- 119208952: U1 spliceosomal RNA [K14276]
- 119208957: U1 spliceosomal RNA [K14276]
- 119208958: U1 spliceosomal RNA [K14276]
- 119208967: U1 spliceosomal RNA [K14276]
- 119211653: U1 spliceosomal RNA [K14276]
- 119211664: U1 spliceosomal RNA [K14276]
- 119219771: U1 spliceosomal RNA [K14276]
- 119223495: U1 spliceosomal RNA [K14276]
- 119223498: U1 spliceosomal RNA [K14276]
- 119223564: U1 spliceosomal RNA [K14276]
- 119223621: U1 spliceosomal RNA [K14276]
- 119223623: U1 spliceosomal RNA [K14276]
- 119223626: U1 spliceosomal RNA [K14276]
- 119228210: U1 spliceosomal RNA [K14276]
- 119228223: U1 spliceosomal RNA [K14276]
- 119228237: U1 spliceosomal RNA [K14276]
- 119228276: U1 spliceosomal RNA [K14276]
- 134104181: U1 spliceosomal RNA [K14276]
- 134104182: U1 spliceosomal RNA [K14276]
- 134104183: U1 spliceosomal RNA [K14276]
- 134104184: U1 spliceosomal RNA [K14276]
- 134104185: U1 spliceosomal RNA [K14276]
- 134104187: U1 spliceosomal RNA [K14276]
- 134104188: U1 spliceosomal RNA [K14276]
- 134104190: U1 spliceosomal RNA [K14276]
- 134104191: U1 spliceosomal RNA [K14276]
- 134104192: U1 spliceosomal RNA [K14276]
- 134104193: U1 spliceosomal RNA [K14276]
- 134104194: U1 spliceosomal RNA [K14276]
- 134104195: U1 spliceosomal RNA [K14276]
- 134104196: U1 spliceosomal RNA [K14276]
- 134104197: U1 spliceosomal RNA [K14276]
- 134104199: U1 spliceosomal RNA [K14276]
- 134104201: U1 spliceosomal RNA [K14276]
- 134104202: U1 spliceosomal RNA [K14276]
- 134104203: U1 spliceosomal RNA [K14276]
- 134104204: U1 spliceosomal RNA [K14276]
- 134104205: U1 spliceosomal RNA [K14276]
- 134104206: U1 spliceosomal RNA [K14276]
- 134104207: U1 spliceosomal RNA [K14276]
- 134104208: U1 spliceosomal RNA [K14276]
- 134104209: U1 spliceosomal RNA [K14276]
- 134104212: U1 spliceosomal RNA [K14276]
- 134104213: U1 spliceosomal RNA [K14276]
- 134104214: U1 spliceosomal RNA [K14276]
- 134104215: U1 spliceosomal RNA [K14276]
- 134104216: U1 spliceosomal RNA [K14276]
- 134104217: U1 spliceosomal RNA [K14276]
- 134104218: U1 spliceosomal RNA [K14276]
- 134104221: U1 spliceosomal RNA [K14276]
- 134104222: U1 spliceosomal RNA [K14276]
- 134104223: U1 spliceosomal RNA [K14276]
- 134104224: U1 spliceosomal RNA [K14276]
- 134104225: U1 spliceosomal RNA [K14276]
- 134104226: U1 spliceosomal RNA [K14276]
- 134104227: U1 spliceosomal RNA [K14276]
- 134104228: U1 spliceosomal RNA [K14276]
- 134104229: U1 spliceosomal RNA [K14276]
- 134104231: U1 spliceosomal RNA [K14276]
- 134104233: U1 spliceosomal RNA [K14276]
- 134104234: U1 spliceosomal RNA [K14276]
- 134104235: U1 spliceosomal RNA [K14276]
- 134104236: U1 spliceosomal RNA [K14276]
- 134104237: U1 spliceosomal RNA [K14276]
- 134104239: U1 spliceosomal RNA [K14276]
- 134104240: U1 spliceosomal RNA [K14276]
- 134104242: U1 spliceosomal RNA [K14276]
- 134104243: U1 spliceosomal RNA [K14276]
- 134104244: U1 spliceosomal RNA [K14276]
- 134104246: U1 spliceosomal RNA [K14276]
- 134104247: U1 spliceosomal RNA [K14276]
- 134105029: U1 spliceosomal RNA [K14276]
- 134105030: U1 spliceosomal RNA [K14276]
- 134105031: U1 spliceosomal RNA [K14276]
- 134105032: U1 spliceosomal RNA [K14276]
- 134105033: U1 spliceosomal RNA [K14276]
- 134105035: U1 spliceosomal RNA [K14276]
- 134105037: U1 spliceosomal RNA [K14276]
- 134105038: U1 spliceosomal RNA [K14276]
- 134105039: U1 spliceosomal RNA [K14276]
- 134105040: U1 spliceosomal RNA [K14276]
- 134105041: U1 spliceosomal RNA [K14276]
- 134105042: U1 spliceosomal RNA [K14276]
- 134105043: U1 spliceosomal RNA [K14276]
- 134105044: U1 spliceosomal RNA [K14276]
- 134105045: U1 spliceosomal RNA [K14276]
- 134105048: U1 spliceosomal RNA [K14276]
- 134105049: U1 spliceosomal RNA [K14276]
- 134105050: U1 spliceosomal RNA [K14276]
- 134105051: U1 spliceosomal RNA [K14276]
- 134105052: U1 spliceosomal RNA [K14276]
- 134105053: U1 spliceosomal RNA [K14276]
- 134105054: U1 spliceosomal RNA [K14276]
- 134105055: U1 spliceosomal RNA [K14276]
- 134105056: U1 spliceosomal RNA [K14276]
- 134105057: U1 spliceosomal RNA [K14276]
- 134105060: U1 spliceosomal RNA [K14276]
- 134105061: U1 spliceosomal RNA [K14276]
- 134105062: U1 spliceosomal RNA [K14276]
- 134105063: U1 spliceosomal RNA [K14276]
- 134105064: U1 spliceosomal RNA [K14276]
- 134105065: U1 spliceosomal RNA [K14276]
- 134105066: U1 spliceosomal RNA [K14276]
- 134105067: U1 spliceosomal RNA [K14276]
- 134105068: U1 spliceosomal RNA [K14276]
- 134105070: U1 spliceosomal RNA [K14276]
- 134105072: U1 spliceosomal RNA [K14276]
- 134105073: U1 spliceosomal RNA [K14276]
- 134105074: U1 spliceosomal RNA [K14276]
- 134105075: U1 spliceosomal RNA [K14276]
- 134109483: U1 spliceosomal RNA [K14276]
- 134109484: U1 spliceosomal RNA [K14276]
- 134109485: U1 spliceosomal RNA [K14276]
- 134109486: U1 spliceosomal RNA [K14276]
- 134109488: U1 spliceosomal RNA [K14276]
- 134109489: U1 spliceosomal RNA [K14276]
- 134109490: U1 spliceosomal RNA [K14276]
- 134109491: U1 spliceosomal RNA [K14276]
- 134109492: U1 spliceosomal RNA [K14276]
- 134109493: U1 spliceosomal RNA [K14276]
- 134109495: U1 spliceosomal RNA [K14276]
- 134109496: U1 spliceosomal RNA [K14276]
- 134109497: U1 spliceosomal RNA [K14276]
- 134109498: U1 spliceosomal RNA [K14276]
- 134109499: U1 spliceosomal RNA [K14276]
- 134109500: U1 spliceosomal RNA [K14276]
- 134109501: U1 spliceosomal RNA [K14276]
- 134109502: U1 spliceosomal RNA [K14276]
- 134109503: U1 spliceosomal RNA [K14276]
- 134109504: U1 spliceosomal RNA [K14276]
- 134109506: U1 spliceosomal RNA [K14276]
- 134109507: U1 spliceosomal RNA [K14276]
- 134109508: U1 spliceosomal RNA [K14276]
- 134109509: U1 spliceosomal RNA [K14276]
- 134109510: U1 spliceosomal RNA [K14276]
- 134109511: U1 spliceosomal RNA [K14276]
- 134109512: U1 spliceosomal RNA [K14276]
- 134109513: U1 spliceosomal RNA [K14276]
- 134109514: U1 spliceosomal RNA [K14276]
- 134109516: U1 spliceosomal RNA [K14276]
- 134109517: U1 spliceosomal RNA [K14276]
- 134109518: U1 spliceosomal RNA [K14276]
- 134109519: U1 spliceosomal RNA [K14276]
- 134109520: U1 spliceosomal RNA [K14276]
- 134109521: U1 spliceosomal RNA [K14276]
- 134109522: U1 spliceosomal RNA [K14276]
- 134109523: U1 spliceosomal RNA [K14276]
- 134109535: U1 spliceosomal RNA [K14276]
- 134109544: U1 spliceosomal RNA [K14276]
- 134109555: U1 spliceosomal RNA [K14276]
- 134109564: U1 spliceosomal RNA [K14276]
- 134109574: U1 spliceosomal RNA [K14276]
- 134109586: U1 spliceosomal RNA [K14276]
- 134109595: U1 spliceosomal RNA [K14276]
- 134109605: U1 spliceosomal RNA [K14276]
- 134109615: U1 spliceosomal RNA [K14276]
- 134109622: U1 spliceosomal RNA [K14276]
- 134109633: U1 spliceosomal RNA [K14276]
- 134109644: U1 spliceosomal RNA [K14276]
- 134109655: U1 spliceosomal RNA [K14276]
- 134109685: U1 spliceosomal RNA [K14276]
- 134109696: U1 spliceosomal RNA [K14276]
- 134109707: U1 spliceosomal RNA [K14276]
- 134109716: U1 spliceosomal RNA [K14276]
- 134109725: U1 spliceosomal RNA [K14276]
- 134109736: U1 spliceosomal RNA [K14276]
- 134109739: U1 spliceosomal RNA [K14276]
- 134109740: U1 spliceosomal RNA [K14276]
- 134109741: U1 spliceosomal RNA [K14276]
- 134109742: U1 spliceosomal RNA [K14276]
- 134109744: U1 spliceosomal RNA [K14276]
- 134109745: U1 spliceosomal RNA [K14276]
- 134109746: U1 spliceosomal RNA [K14276]
- 134109747: U1 spliceosomal RNA [K14276]
- 134109748: U1 spliceosomal RNA [K14276]
- 134109749: U1 spliceosomal RNA [K14276]
- 134109750: U1 spliceosomal RNA [K14276]
- 134109751: U1 spliceosomal RNA [K14276]
- 134109752: U1 spliceosomal RNA [K14276]
- 134109754: U1 spliceosomal RNA [K14276]
- 134109755: U1 spliceosomal RNA [K14276]
- 134109756: U1 spliceosomal RNA [K14276]
- 134109757: U1 spliceosomal RNA [K14276]
- 134109758: U1 spliceosomal RNA [K14276]
- 134109774: U1 spliceosomal RNA [K14276]
- 134109775: U1 spliceosomal RNA [K14276]
- 134119212: U1 spliceosomal RNA [K14276]
- 134119214: U1 spliceosomal RNA [K14276]
- 134119215: U1 spliceosomal RNA [K14276]
- 134119216: U1 spliceosomal RNA [K14276]
- 134119218: U1 spliceosomal RNA [K14276]
- 134119219: U1 spliceosomal RNA [K14276]
- 134119220: U1 spliceosomal RNA [K14276]
- 134119221: U1 spliceosomal RNA [K14276]
- 134119222: U1 spliceosomal RNA [K14276]
- 134119224: U1 spliceosomal RNA [K14276]
- 134119225: U1 spliceosomal RNA [K14276]
- 134119226: U1 spliceosomal RNA [K14276]
- 134119227: U1 spliceosomal RNA [K14276]
- 134119228: U1 spliceosomal RNA [K14276]
- 134119229: U1 spliceosomal RNA [K14276]
- 134119230: U1 spliceosomal RNA [K14276]
- 134123162: U1 spliceosomal RNA [K14276]
- 134123163: U1 spliceosomal RNA [K14276]
- 134123164: U1 spliceosomal RNA [K14276]
- 134123165: U1 spliceosomal RNA [K14276]
- 134123166: U1 spliceosomal RNA [K14276]
- 134123167: U1 spliceosomal RNA [K14276]
- 134123168: U1 spliceosomal RNA [K14276]
- 134123169: U1 spliceosomal RNA [K14276]
- 134123171: U1 spliceosomal RNA [K14276]
- 134123172: U1 spliceosomal RNA [K14276]
- 134123173: U1 spliceosomal RNA [K14276]
- 134123175: U1 spliceosomal RNA [K14276]
- 134123176: U1 spliceosomal RNA [K14276]
- 134123178: U1 spliceosomal RNA [K14276]
- 134123179: U1 spliceosomal RNA [K14276]
- 134123180: U1 spliceosomal RNA [K14276]
- 134127057: U1 spliceosomal RNA [K14276]
- 119202624: U2 spliceosomal RNA [K14277]
- 119202626: U2 spliceosomal RNA [K14277]
- 119206204: U2 spliceosomal RNA [K14277]
- 119207351: U2 spliceosomal RNA [K14277]
- 119208377: U2 spliceosomal RNA [K14277]
- 119211665: U2 spliceosomal RNA [K14277]

This pathway is Spliceosome - Pungitius pungitius (ninespine stickleback).
KEGG pathway ppug03040
Class: Genetic Information Processing > Transcription
